NAD biosynthesis in Borrelia hermsii HS1

Genome GCF_001660005.1 (Spirochaetota); 3 of 9 orthologous groups present.

- PncB, Nicotinate phosphoribosyltransferase (COG1488; EC 6.3.4.21): AXX13_RS03195 (WP_012422386.1, 481 aa)
  5-phospho-alpha-D-ribose 1-diphosphate + nicotinate + ATP + H2O = nicotinate beta-D-ribonucleotide + ADP + phosphate + diphosphate
- NadD, Nicotinate mononucleotide adenylyltransferase (COG1057; EC 2.7.7.18): AXX13_RS03960 (WP_012422528.1, 190 aa)
  nicotinate beta-D-ribonucleotide + ATP + H(+) = deamido-NAD(+) + diphosphate
- NadE, NAD+ synthase (COG0171; EC 6.3.1.5): AXX13_RS02600 (WP_043924522.1, 516 aa)
  deamido-NAD(+) + NH4(+) + ATP = AMP + diphosphate + NAD(+) + H(+)
Not found in this genome: NadB (COG0029), NadA (COG0379), NadC (COG0157), NadR (COG1056), PncC (COG1546), NadR3 (COG3172)
